Purine nucleoside salvage in Penicillium oxalicum 114-2

Class: Purine metabolism. Proteins placed by automatic annotation (unreviewed entries).

Member: purine-nucleoside phosphorylase (EC 2.4.2.1). Genes: PDE_01018 (S8AW25)
  a purine D-ribonucleoside + phosphate = a purine nucleobase + alpha-D-ribose 1-phosphate [RHEA:19805]
